A KEGG organism pathway
Organism: Streptomyces pristinaespiralis (Prokaryotes > Bacteria > Actinomycetota > Streptomyces)
The steps and any description are KEGG's general ones. This genome's genes are matched to them by orthology.

[Reaction sequence 1]
Step 1: L-Aspartate => 4-Phospho-L-aspartate. ATP + L-Aspartate <=> ADP + 4-Phospho-L-aspartate (R00480, EC 2.7.2.4). Catalysed by aspartate kinase: SPRI_3467, SPRI_3562.
Step 2: 4-Phospho-L-aspartate => L-Aspartate 4-semialdehyde. L-Aspartate 4-semialdehyde + Orthophosphate + NADP+ <=> 4-Phospho-L-aspartate + NADPH + H+ (R02291, EC 1.2.1.11). Catalysed by aspartate-semialdehyde dehydrogenase: SPRI_3468, SPRI_3561, SPRI_4875.
Step 3: L-Aspartate 4-semialdehyde => (2S,4S)-4-Hydroxy-2,3,4,5-tetrahydrodipicolinate. L-Aspartate 4-semialdehyde + Pyruvate <=> (2S,4S)-4-Hydroxy-2,3,4,5-tetrahydrodipicolinate + H2O (R10147, EC 4.3.3.7). Catalysed by 4-hydroxy-tetrahydrodipicolinate synthase: SPRI_0866, SPRI_2158, SPRI_5620, SPRI_6320, SPRI_6330.
Step 4: (2S,4S)-4-Hydroxy-2,3,4,5-tetrahydrodipicolinate => 2,3,4,5-Tetrahydrodipicolinate. 2,3,4,5-Tetrahydrodipicolinate + NAD+ + H2O <=> (2S,4S)-4-Hydroxy-2,3,4,5-tetrahydrodipicolinate + NADH + H+ (R04198, EC 1.17.1.8). Catalysed by 4-hydroxy-tetrahydrodipicolinate reductase: SPRI_2163. Alternatively: 2,3,4,5-Tetrahydrodipicolinate + NADP+ + H2O <=> (2S,4S)-4-Hydroxy-2,3,4,5-tetrahydrodipicolinate + NADPH + H+ (R04199, EC 1.17.1.8). Catalysed by 4-hydroxy-tetrahydrodipicolinate reductase: SPRI_2163.
Step 5: 2,3,4,5-Tetrahydrodipicolinate => N-Succinyl-2-L-amino-6-oxoheptanedioate. Succinyl-CoA + 2,3,4,5-Tetrahydrodipicolinate + H2O <=> CoA + N-Succinyl-2-L-amino-6-oxoheptanedioate (R04365, EC 2.3.1.117). Catalysed by 2,3,4,5-tetrahydropyridine-2,6-dicarboxylate N-succinyltransferase: SPRI_5618.
Step 6: N-Succinyl-2-L-amino-6-oxoheptanedioate <=> N-Succinyl-LL-2,6-diaminoheptanedioate. N-Succinyl-LL-2,6-diaminoheptanedioate + 2-Oxoglutarate <=> N-Succinyl-2-L-amino-6-oxoheptanedioate + L-Glutamate (R04475, EC 2.6.1.17). Catalysed by acetylornithine/N-succinyldiaminopimelate aminotransferase: SPRI_5985; N-succinyldiaminopimelate aminotransferase: SPRI_3602.
Step 7: N-Succinyl-LL-2,6-diaminoheptanedioate => LL-2,6-Diaminoheptanedioate. N-Succinyl-LL-2,6-diaminoheptanedioate + H2O <=> Succinate + LL-2,6-Diaminoheptanedioate (R02734, EC 3.5.1.18). Catalysed by succinyl-diaminopimelate desuccinylase: SPRI_2738.
Step 8: LL-2,6-Diaminoheptanedioate <=> meso-2,6-Diaminoheptanedioate (R02735, EC 5.1.1.7). Catalysed by diaminopimelate epimerase: SPRI_2113.
Step 9: meso-2,6-Diaminoheptanedioate => L-Lysine. meso-2,6-Diaminoheptanedioate <=> L-Lysine + CO2 (R00451, EC 4.1.1.20). Catalysed by diaminopimelate decarboxylase: SPRI_2537, SPRI_4477.

[Further reactions]
* L-2-Aminoadipate => LysW-gamma-L-alpha-aminoadipate. L-2-Aminoadipate + alpha-Aminoadipate carrier protein LysW + ATP <=> LysW-gamma-L-alpha-aminoadipate + ADP + Orthophosphate (R09775, EC 6.3.2.43). Catalysed by [lysine-biosynthesis-protein LysW]---L-2-aminoadipate ligase: SPRI_3646.
* LysW-gamma-L-alpha-aminoadipyl 6-phosphate => LysW-gamma-L-alpha-aminoadipate 6-semialdehyde. LysW-gamma-L-alpha-aminoadipyl 6-phosphate + NADPH + H+ <=> LysW-gamma-L-alpha-aminoadipate 6-semialdehyde + NADP+ + Orthophosphate (R09777, EC 1.2.1.103). Catalysed by [amino group carrier protein]-6-phospho-L-2-aminoadipate/5-phospho-L-glutamate reductase: SPRI_3643.
* meso-2,6-Diaminoheptanedioate => UDP-N-acetylmuramoyl-L-alanyl-gamma-D-glutamyl-meso-2,6-diaminopimelate. ATP + UDP-N-acetylmuramoyl-L-alanyl-D-glutamate + meso-2,6-Diaminoheptanedioate <=> ADP + Orthophosphate + UDP-N-acetylmuramoyl-L-alanyl-gamma-D-glutamyl-meso-2,6-diaminopimelate (R02788, EC 6.3.2.13). Catalysed by UDP-N-acetylmuramoyl-L-alanyl-D-glutamate--2,6-diaminopimelate ligase: SPRI_5415.
* UDP-N-acetylmuramoyl-L-alanyl-gamma-D-glutamyl-meso-2,6-diaminopimelate => UDP-N-acetylmuramoyl-L-alanyl-D-glutamyl-6-carboxy-L-lysyl-D-alanyl-D-alanine. ATP + UDP-N-acetylmuramoyl-L-alanyl-gamma-D-glutamyl-meso-2,6-diaminopimelate + D-Alanyl-D-alanine <=> ADP + Orthophosphate + UDP-N-acetylmuramoyl-L-alanyl-D-glutamyl-6-carboxy-L-lysyl-D-alanyl-D-alanine (R04617, EC 6.3.2.10). Catalysed by UDP-N-acetylmuramoyl-tripeptide--D-alanyl-D-alanine ligase: SPRI_5416.
* L-Homoserine <=> L-Aspartate 4-semialdehyde. L-Homoserine + NAD+ <=> L-Aspartate 4-semialdehyde + NADH + H+ (R01773, EC 1.1.1.3). Catalysed by homoserine dehydrogenase: SPRI_2536.
* L-Homoserine <=> L-Aspartate 4-semialdehyde. L-Homoserine + NADP+ <=> L-Aspartate 4-semialdehyde + NADPH + H+ (R01775, EC 1.1.1.3). Catalysed by homoserine dehydrogenase: SPRI_2536.

[Other genes on the map]
* SPRI_3647: lysine biosynthesis protein LysW [K05826]

Name of this pathway: Lysine biosynthesis - Streptomyces pristinaespiralis
KEGG pathway spri00300
Class: Metabolism > Amino acid metabolism

[Modules complete in this genome]
* Lysine biosynthesis, succinyl-DAP pathway, aspartate => lysine (M00016)
